Exchange and demand reactions in Knoellia sinensis KCTC 19936
Subsystem of EMBL GEMs Knoellia sinensis KCTC 19936, a genome-scale metabolic model of Knoellia sinensis KCTC 19936. It holds 125 reactions.

Boundary reactions, extracellular space, both ways: D-Glucose; H2O; H+; 2 Hydroxymethyl phenol; 2-Phosphoglycolate; L-Leucine; 3 Hydroxyphenylacetic acid; 3-Methylbutanoic acid; Chloride; 5-Methylthio-D-ribose; L-Arabinose; Acetaldehyde; Acetate; Choline; Phosphate; Acetyl-cystine-bimane; Ammonium; D-Alanine; L-Glutamine; L-Threonine; L-Arginine; Allantoin; AMP; Cys-Gly; Maltose; N-Acetyl-D-glucosamine(anhydrous)N-Acetylmuramic acid; D Arabinose; Fe3+; Arbutin; L-Lysine; Ornithine; Arsenite; Arsenate; Potassium; L-Proline; Cellobiose; Methanol; Bimane; Butyrate (n-C4:0); Benzoate; Calcium; Choline sulfate; Citrate; Magnesium; Mn2+; Co2+; Zinc; Succinate; Formate; Oxalate; CMP; CO2; L-Carnitine; Cu2+; Cu+; O2; L-Glutamate; DAMP; Decanoate (n-C10:0); DCMP; Deoxycytidine; 2-Dehydro-3-deoxy-D-gluconate; DGMP; Deoxyguanosine; D-Lactate; Deoxyribose; DTMP; Ethanol; H2; Fe2+; Enterochelin; Reduced glutathione; D-Glucuronate; Beta-1,3/1,4-glucan (Barley, n=6, Glc beta1->3,4 Glc); Beta-1,3/1,4-glucan (Barley, n=4, Glc beta1->3,4 Glc); Glycerol 3-phosphate; D-Glyceraldehyde; Glycine betaine; Glycerol; GMP; Guanine; Hydrogen sulfide; L-Histidine; 4-Hydroxyphenylacetate; Hydroquinone; Hypoxanthine; Isobutyrate; L-Isoleucine; IMP; Myo-Inositol; Lactose; Laminaribiose; Undecaprenyl-diphospho-N-acetylmuramoyl-(N-acetylglucosamine)-L-ala-D-glu-meso-2,6-diaminopimeloyl-D-ala-D-ala; Nitrite; UMP; Nitrate; Octanoate (n-C8:0); (R)-Pantothenate; Propionate (n-C3:0); L-Prolinylglycine; Putrescine; Pyridoxine; Pyruvate; Sulfate; L-Valine; Spermidine; Urea; D-Ribose; Salmochelin-S4; Salicin; D-Sorbitol; Shikimate; D-tartrate; Thiamin; Trimethylamine; Trimethylamine N-oxide; Toluene; Trehalose; Tetradecenoate (n-C14:1); Uracil; Xanthosine 5'-phosphate.
Boundary reactions, cytosol, leaves the system: P-Cresol; 5'-deoxyribose; Heme O; Siroheme.